# Thermus thermophilus HB5008

Carbohydrate-active enzymes of this genome, by CAZy family (locus or protein name [GenBank protein]).
Taxonomy ID: 274
Lineage: cellular organisms; Bacteria; Thermotogati; Deinococcota; Deinococci; Thermales; Thermaceae; Thermus
Glycoside Hydrolases (GH) in 16 proteins; GlycosylTransferases (GT) in 23 proteins; Carbohydrate Esterases (CE) in 2 proteins; Carbohydrate-Binding Modules (CBM) in 2 proteins

GH1
  TthHB5008_10480 [BCQ00278.1]
GH2
  TthHB5008_11030 [BCQ00333.1]
  TthHB5008_11010 [BCQ00331.1]
GH5
  TthHB5008_10000 [BCQ00230.1]
GH13
  TthHB5008_04920 [BCP99721.1]
  TthHB5008_18720 [BCQ01102.1]
  TthHB5008_17880 [BCQ01018.1]
  TthHB5008_04880 [BCP99717.1]
GH23
  TthHB5008_16890 [BCQ00919.1]
GH31
  TthHB5008_11020 [BCQ00332.1]
GH36
  TthHB5008_10200 [BCQ00250.1]
GH57
  TthHB5008_21220 [BCQ01352.1]
  TthHB5008_02190 (fragment) [BCP99448.1]
GH63
  TthHB5008_11930 [BCQ00423.1]
GH77
  TthHB5008_14760 [BCQ00706.1]
GH130
  TthHB5008_05210 [BCP99750.1]
GT2
  TthHB5008_10290 (fragment) [BCQ00259.1]
  TthHB5008_09150 [BCQ00145.1]
  TthHB5008_09130 [BCQ00143.1]
  TthHB5008_b22710 [BCQ01501.1]
  TthHB5008_08660 [BCQ00096.1]
GT4
  TthHB5008_06630 [BCP99892.1]
  TthHB5008_19830 [BCQ01213.1]
  TthHB5008_06640 [BCP99893.1]
  TthHB5008_09170 [BCQ00147.1]
  TthHB5008_19800 (fragment) [BCQ01210.1]
  TthHB5008_13200 [BCQ00550.1]
  TthHB5008_06610 [BCP99890.1]
  TthHB5008_09140 [BCQ00144.1]
GT5
  TthHB5008_03720 (GlgA) [BCP99601.1]
GT20
  TthHB5008_04900 (fragment) [BCP99719.1]
GT26
  TthHB5008_04330 [BCP99662.1]
  TthHB5008_06590 (WecG) [BCP99888.1]
GT28
  TthHB5008_12950 (MurG) [BCQ00525.1]
GT35
  TthHB5008_13830 [BCQ00613.1]
GT51
  TthHB5008_13940 [BCQ00624.1]
GT55
  TthHB5008_09720 [BCQ00202.1]
GT119
  TthHB5008_14560 [BCQ00686.1]
  TthHB5008_12940 [BCQ00524.1]
CE4
  TthHB5008_09110 [BCQ00141.1]
CE14
  TthHB5008_14120 [BCQ00642.1]
CBM50+CBM50
  TthHB5008_01060 [BCP99335.1]
CBM50+CBM50+CBM50
  TthHB5008_07240 [BCP99953.1]